Path2Models BMID000000141780: Chloroalkane and chloroalkene degradation
Organism: Botryotinia fuckeliana (strain B05.10)
6 reactions and 5 genes.
The model assigns no subsystems; reactions are grouped by the KEGG pathway of their KEGG reaction, so a group may be only a fragment of its pathway. Arrows are two-way because the pipeline did not curate directions.

- H(+) + glycolate + Cl(-) ⇌ chloroacetate + H2O in the intracellular. Chloroacetic acid halidohydrolase (EC 3.8.1.10, 3.8.1.2, 3.8.1.3, 3.8.1.9), encoded by BCIN_08g02000 [BC1G_07840] or BCIN_02g07350 [BC1G_13515].
- 2 H(+) + NADH(2-) + chloroacetate ⇌ chloroacetaldehyde + H2O + NAD(+) in the intracellular. Chloroacetaldehyde:NAD+ oxidoreductase (EC 1.2.1.-, 1.2.1.3), encoded by BCIN_13g05810 [BC1G_06362].
- H(+) + NADH(2-) + trans-3-Chloroallyl aldehyde ⇌ 3-chloroprop-2-en-1-ol + NAD(+) in the intracellular. trans-3-Chloro-2-propene-1-ol:NAD+ oxidoreductase (EC 1.1.1.1), encoded by BCIN_13g05580 [BC1G_06394] or BCIN_01g02880 [BC1G_11838].
- H(+) + NADH(2-) + cis-3-Chloroallyl aldehyde ⇌ cis-3-chloroprop-2-en-1-ol + NAD(+) in the intracellular. cis-3-chloro-2-propene-1-ol:NAD+ oxidoreductase (EC 1.1.1.1), encoded by BCIN_13g05580 [BC1G_06394] or BCIN_01g02880 [BC1G_11838].
- H2O + trans-3-Chloroallyl aldehyde ⇌ 2 H(+) + 3-chloroacrylate in the intracellular. R05237 (EC 1.2.1.3), encoded by BCIN_13g05810 [BC1G_06362].
- H2O + cis-3-Chloroallyl aldehyde ⇌ 2 H(+) + cis-3-Chloroacrylic acid in the intracellular. R05238 (EC 1.2.1.3), encoded by BCIN_13g05810 [BC1G_06362].

Genes: BCIN_08g02000, BCIN_02g07350, BCIN_13g05580, BCIN_01g02880, BCIN_13g05810